Organism: Caballeronia sordidicola. Proteins placed by automatic annotation (unreviewed entries).

Other members. Genes: acpP (AWB64_02848, A0A158GHE8), acpP (BSU04_03260, A0A226X9T5), acpP (PAMC26510_18790, A0A242MQ48)

Pathway: KDO(2)-lipid A biosynthesis (glycolipid biosynthesis) in Caballeronia sordidicola.
